Pantothenate and CoA biosynthesis - Stanieria sp. NIES-3757
KEGG pathway stan00770
Organism: Stanieria sp. NIES-3757 (Prokaryotes > Bacteria > Cyanobacteriota > Stanieria)
Genes are placed on KEGG's reference pathway by orthology. The organism may not use every step.
Class: Metabolism > Metabolism of cofactors and vitamins

## Coenzyme A biosynthesis, pantothenate => CoA (module M00120, complete in this genome)
1. Pantothenate => D-4'-Phosphopantothenate. ATP + Pantothenate <=> ADP + D-4'-Phosphopantothenate (R03018, EC 2.7.1.33). Catalysed by type III pantothenate kinase: STA3757_30110.
2. D-4'-Phosphopantothenate => (R)-4'-Phosphopantothenoyl-L-cysteine. CTP + D-4'-Phosphopantothenate + L-Cysteine <=> CMP + Diphosphate + (R)-4'-Phosphopantothenoyl-L-cysteine (R04231, EC 6.3.2.5). Catalysed by phosphopantothenoylcysteine decarboxylase / phosphopantothenate---cysteine ligase: STA3757_17620.
3. (R)-4'-Phosphopantothenoyl-L-cysteine => Pantetheine 4'-phosphate. (R)-4'-Phosphopantothenoyl-L-cysteine <=> Pantetheine 4'-phosphate + CO2 (R03269, EC 4.1.1.36). Catalysed by phosphopantothenoylcysteine decarboxylase / phosphopantothenate---cysteine ligase: STA3757_17620.
4. Pantetheine 4'-phosphate <=> Dephospho-CoA. ATP + Pantetheine 4'-phosphate <=> Diphosphate + Dephospho-CoA (R03035, EC 2.7.7.3). Catalysed by pantetheine-phosphate adenylyltransferase: STA3757_12030.
5. Dephospho-CoA => CoA. ATP + Dephospho-CoA <=> ADP + CoA (R00130, EC 2.7.1.24). Catalysed by dephospho-CoA kinase: STA3757_23370.

## Pantothenate biosynthesis, valine/L-aspartate => pantothenate (module M00119, partly present)
1. L-Valine <=> 3-Methyl-2-oxobutanoic acid. L-Valine + 2-Oxoglutarate <=> 3-Methyl-2-oxobutanoic acid + L-Glutamate (R01214, EC 2.6.1.42). Catalysed by branched-chain amino acid aminotransferase: ilvE (STA3757_38080).
2. 3-Methyl-2-oxobutanoic acid => 2-Dehydropantoate. 5,10-Methylenetetrahydrofolate + 3-Methyl-2-oxobutanoic acid + H2O <=> Tetrahydrofolate + 2-Dehydropantoate (R01226, EC 2.1.2.11). Catalysed by 3-methyl-2-oxobutanoate hydroxymethyltransferase: STA3757_12150.
3. 2-Dehydropantoate <=> (R)-Pantoate. Reaction R02472. No gene is listed for this step.
4. New starting compound: L-Aspartate => beta-Alanine. L-Aspartate <=> beta-Alanine + CO2 (R00489, EC 4.1.1.11). Catalysed by aspartate 1-decarboxylase: STA3757_19130.
5. (R)-Pantoate + beta-Alanine => Pantothenate. ATP + (R)-Pantoate + beta-Alanine <=> AMP + Diphosphate + Pantothenate (R02473, EC 6.3.2.1). Catalysed by pantoate ligase / CMP/dCMP kinase: STA3757_31830.

## Further reactions
  CoA + Apo-[acyl-carrier protein] => Acyl-carrier protein + Adenosine 3',5'-bisphosphate. CoA + Apo-[acyl-carrier protein] <=> Adenosine 3',5'-bisphosphate + Acyl-carrier protein (R01625, EC 2.7.8.-). Catalysed by 4'-phosphopantetheinyl transferase: STA3757_37330.
  Acyl-carrier protein => Pantetheine 4'-phosphate + Apo-[acyl-carrier protein]. Acyl-carrier protein + H2O <=> Pantetheine 4'-phosphate + Apo-[acyl-carrier protein] (R01623, EC 3.1.4.14). Catalysed by acyl carrier protein phosphodiesterase: STA3757_03560.
  Pyruvate => (S)-2-Acetolactate. (S)-2-Acetolactate + CO2 <=> 2 Pyruvate (R00226, EC 2.2.1.6). Catalysed by acetolactate synthase I/II/III large subunit: STA3757_23880, ilvG (STA3757_37300); acetolactate synthase I/III small subunit: ilvN (STA3757_24540).
  (S)-2-Acetolactate => (R)-2,3-Dihydroxy-3-methylbutanoate. (R)-2,3-Dihydroxy-3-methylbutanoate + NADP+ <=> (S)-2-Acetolactate + NADPH + H+ (R04439, EC 1.1.1.86). Catalysed by ketol-acid reductoisomerase: STA3757_13010.
  (R)-2,3-Dihydroxy-3-methylbutanoate => 3-Methyl-2-oxobutanoic acid. (R)-2,3-Dihydroxy-3-methylbutanoate <=> 3-Methyl-2-oxobutanoic acid + H2O (R04441, EC 4.2.1.9). Catalysed by dihydroxy-acid dehydratase: STA3757_27640.
  Pantetheine => Pantetheine 4'-phosphate. ATP + Pantetheine <=> ADP + Pantetheine 4'-phosphate (R02971, EC 2.7.1.33). Catalysed by type III pantothenate kinase: STA3757_30110.
  N-((R)-Pantothenoyl)-L-cysteine => (R)-4'-Phosphopantothenoyl-L-cysteine. ATP + N-((R)-Pantothenoyl)-L-cysteine <=> ADP + (R)-4'-Phosphopantothenoyl-L-cysteine (R04391, EC 2.7.1.33). Catalysed by type III pantothenate kinase: STA3757_30110.

## Modules complete in this genome
  Valine/isoleucine biosynthesis, pyruvate => valine / 2-oxobutanoate => isoleucine (M00019)
  Coenzyme A biosynthesis, pantothenate => CoA (M00120)
